EMBL GEMs Yersinia pestis CO92: Exchange and demand reactions
Organism: Yersinia pestis CO92
303 reactions.

Boundary reactions, extracellular space, both ways: (R)-Propane-1,2-diol; (S)-Propane-1,2-diol; D-Glucose; H2O; 1,4-alpha-D-glucan; 2',3'-Cyclic AMP; 2',3'-Cyclic CMP; 2',3'-Cyclic GMP; 2',3'-Cyclic UMP; Meso-2,6-Diaminoheptanedioate; 2-Dehydro-D-gluconate; H+; 2-Phosphoglycolate; 3,4-Dihydroxyphenylacetaldehyde; L-Leucine; 3'-AMP; 3'-cmp; 3'-GMP; 3 Hydroxyphenylacetic acid; L-alanine-D-glutamate-meso-2,6-diaminoheptanedioate; 3'-UMP; 4-Hydroxybenzoate; 4-Hydroxyphenylacetaldehyde; L-Alanine; 4-Hydroxy-L-threonine; Chloride; L-alanine-D-glutamate-meso-2,6-diaminoheptanedioate-D-alanine; 5-Dehydro-D-gluconate; 5-Methylthio-D-ribose; L-Arabinose; 4-Aminobutanoate; Acetoacetate; Acetaldehyde; N-Acetyl-D-galactosamine 1-phosphate; N-Acetyl-D-galactosamine; N-Acetyl-D-glucosamine 1-phosphate; N-Acetyl-D-glucosamine; Acetate; Choline; N-Acetyl-D-mannosamine; N-Acetylmuramate; N-Acetylneuraminate; 4-Amino-4-deoxy-L-arabinose modified core oligosaccharide lipid A; Phosphate; O-Acetyl-L-serine; Adenosine; Inosine; Ammonium; Adenine; Agmatine; 2-Oxoglutarate; L-Malate; D-Alanyl-D-alanine; L-Asparagine; L-Cysteine; D-Alanine; L-Glutamine; Glycine; L-Serine; L-Threonine; L-Arginine; Allantoin; AMP; Cys-Gly; Maltose; Maltotriose; N-Acetyl-D-glucosamine(anhydrous)N-Acetylmuramic acid; D Arabinose; Fe3+; Arbutin; L-Lysine; Ornithine; L-Aspartate; L-Phenylalanine; Arsenite; Arsenate; Potassium; L-Proline; Beta-Alanine; Cellobiose; Methanol; Butanol; Butanesulfonate; Butyrate (n-C4:0); Benzoate; Calcium; Choline sulfate; N,N'-diacetylchitobiose; Citrate; Magnesium; Mn2+; Co2+; Zinc; Succinate; Formate; CMP; CO2; Core oligosaccharide lipid A; Core oligosaccharide lipid A diphosphate; L-Carnitine; Cytosine; Cu2+; Cu+; Hydrogen cyanide; O2; D-Cysteine; L-Glutamate; Cytidine; Deoxyadenosine; Deoxyinosine; DAMP; Decanoate (n-C10:0); DCMP; Deoxycytidine; Dodecanoate (n-C12:0); 2-Dehydro-3-deoxy-D-gluconate; DGMP; Deoxyguanosine; Dihydroxyacetone; DIMP; D-Lactate; Dimethyl sulfide; Dimethyl sulfoxide; Dopamine; Deoxyribose; D-Serine; DTMP; DUMP; Deoxyuridine; 1-deoxy-D-xylulose; (enterobacterial common antigen)x4 core oligosaccharide lipid A; Phosphoethanolamine KDO(2)-lipid (A); D-Galacturonate; Hexadecanoate (n-C16:0); Hexadecenoate (n-C16:1); Octadecanoate (n-C18:0); Octadecenoate (n-C18:1); Tetradecanoate (n-C14:0); Ethanolamine; Ethanesulfonate; Ethanol; H2; D-Fructose 6-phosphate; Formaldehyde; Fe2+; Fe(III)dicitrate; Enterochelin; Fe-enterobactin; Formamide; D-Fructose.
Boundary reactions, extracellular space, both ways: D-Fructuronate; L-Fucose; Fumarate; D-Glucose 1-phosphate; Sn-Glycero-3-phosphocholine; Sn-Glycero-3-phosphoethanolamine; Glycerophosphoglycerol; Sn-Glycero-3-phospho-1-inositol; Glycerophosphoserine; D-Glucose 6-phosphate; Alpha-D-Galactose 1-phosphate; D-Galactose; Beta D-Galactose; D-Galactonate; Galactitol; D-Glucosamine 6-phosphate; D-Glucosamine; GDP; Reduced glutathione; D-Gluconate; D-Glucuronate 1-phosphate; D-Glucuronate; Glycerol 3-phosphate; D-Glyceraldehyde; Glycine betaine; Glycerol 2-phosphate; (R)-Glycerate; Glycolate; Glycerol; GMP; Guanosine; Hydrogen peroxide; GTP; Guanine; Hydrogen sulfide; 3-hydroxycinnamic acid; L-Histidine; L-Homoserine; 4-Hydroxyphenylacetate; 3-(3-hydroxy-phenyl)propionate; Hydroquinone; Hypoxanthine; Hexanoate (n-C6:0); Taurine; L-Idonate; L-Isoleucine; IMP; Indole; Myo-Inositol; Isethionic acid; KDO(2)-lipid IV(A); Lactose; L-alanine-D-glutamate; L-alanine-L-glutamate; KDO(2)-lipid (A); Hepta-acylated core oligosaccharide lipid A (E. coli); Hepta-acylated KDO(2)-lipid (A); Lipoate; L-Lactate; L-Lyxose; D-Malate; Maltoheptaose; Maltohexaose; Maltopentaose; Maltotetraose; D-Mannose 6-phosphate; D-Mannose; Melibiose; L-Methionine; L-Methionine Sulfoxide; L-methionine-R-sulfoxide; Myo-Inositol hexakisphosphate; D-Mannitol; Molybdate; Methanesulfonate; Nitrous oxide; Nicotinate; NMN; Nitrite; UMP; N Ribosylnicotinamide C11H15N2O5; Nitrate; Nitric oxide; Uridine; Oxaloacetate; Octanoate (n-C8:0); Orotate; Phenylacetaldehyde; Phenylacetic acid; Phenethylamine; (R)-Pantothenate; Propanal; Propionate (n-C3:0); Phenylpropanoate; Phosphonate; L-Prolinylglycine; O-Phospho-L-serine; Putrescine; Pyruvate; Quinate; UDPglucose; Sulfate; L-Tryptophan; L-Tyrosine; L-Valine; Alpha-D-Ribose 5-phosphate; Raffinose; Spermidine; Thiocyanate; UDPgalactose; Urea; D-Ribose; L-Rhamnose; Salmochelin-S4-Fe-III; Salmochelin-S4; D-Sorbitol; Shikimate; Sulfite; Sulfur; Sucrose; Sulfoacetate; D-tartrate; L-tartrate; Tetrathionate; Thiamin; Thymidine; Thymine; L-Threonine O-3-phosphate; Trimethylamine; Trimethylamine N-oxide; Toluene; Trehalose; Thiosulfate; Tetradecenoate (n-C14:1); Tyramine; Phosphotyrosine; UDP-N-acetyl-D-glucosamine; UDP-N-acetyl-D-galactosamine; UDP-D-glucuronate; Uracil; Xanthine; Xanthosine 5'-phosphate; Xanthosine; D-Xylose; L-Xylulose.
Boundary reactions, cytosol, leaves the system: 2-Octaprenyl-6-hydroxyphenol; 4-Hydroxy-benzyl alcohol; 5'-deoxyribose; Bis-molybdopterin guanine dinucleotide; Heme O; Lipoate (protein bound); (2R,4S)-2-methyl-2,3,3,4-tetrahydroxytetrahydrofuran; Siroheme.